Organism: Chara braunii
Source: MapMan bin assignment (PLAZA 5.0)

Transcription factor protease (1):
CBR_g30873

Transcription factor protease (2):
CBR_g19989, CBR_g19993

Transcription factor (1):
CBR_g40793

MapMan bin: Multi-process regulation > UPR (Unfolded Protein Response) signalling > S1P/S2P-bZIP17/28 pathway
Identifier: 27.11.2
Parent bin: Multi-process regulation > UPR (Unfolded Protein Response) signalling
Child terms with annotated genes: Multi-process regulation > UPR (Unfolded Protein Response) signalling > S1P/S2P-bZIP17/28 pathway > transcription factor protease (S1P) (1); Multi-process regulation > UPR (Unfolded Protein Response) signalling > S1P/S2P-bZIP17/28 pathway > transcription factor protease (S2P) (2); Multi-process regulation > UPR (Unfolded Protein Response) signalling > S1P/S2P-bZIP17/28 pathway > transcription factor (bZIP17/28) (1)
